Fatty acid degradation - Pelodictyon luteolum
KEGG pathway plt00071
Organism: Pelodictyon luteolum (Prokaryotes > Bacteria > Chlorobiota > Pelodictyon)
Genes are placed on KEGG's reference pathway by orthology. The organism may not use every step.
Class: Metabolism > Lipid metabolism

Reactions:
- Hexadecanoic acid <=> Palmitoyl-CoA. ATP + Hexadecanoic acid + CoA <=> AMP + Palmitoyl-CoA + Diphosphate (R01280, EC 6.2.1.3). Catalysed by long-chain-fatty-acid---CoA ligase: Plut_0972, Plut_2064.
- Aldehyde <=> Fatty acid. Aldehyde + NAD+ + H2O <=> Fatty acid + NADH + H+ (R00631, EC 1.2.1.3). Catalysed by aldehyde dehydrogenase (NAD+): Plut_0300.

Modules complete in this genome:
- beta-Oxidation, acyl-CoA synthesis (M00086)
